# Photosynthesis > photophosphorylation > chlororespiration > NADH dehydrogenase-like (NDH) complex > subcomplex B > component PnsB4/NDF6

Organism: Cucumis sativus L.
Source: MapMan bin assignment (PLAZA 5.0)

Genes assigned to this bin (1):
- CsaV3_1G002440

Identifier: 1.1.8.1.3.4
Parent bin: Photosynthesis > photophosphorylation > chlororespiration > NADH dehydrogenase-like (NDH) complex > subcomplex B
